Path2Models BMID000000142240: Pyrimidine metabolism
Organism: Ajellomyces capsulata (strain NAm1 / WU24)
56 reactions and 54 genes.
The model assigns no subsystems; reactions are grouped by the KEGG pathway of their KEGG reaction, so a group may be only a fragment of its pathway. Arrows are two-way because the pipeline did not curate directions.

1. (S)-dihydroorotate:fumarate oxidoreductase, EC 1.3.98.1
   orotate + succinate(2-) <=> (S)-dihydroorotate + fumarate(2-)  (intracellular)
   Genes: HCAG_08741

2. (S)-dihydroorotate amidohydrolase, EC 3.5.2.3
   H2O + (S)-dihydroorotate <=> H(+) + N-carbamoyl-L-aspartate(2-)  (intracellular)
   Genes: HCAG_03216

3. carbamoyl-phosphate:L-aspartate carbamoyltransferase, EC 2.1.3.2
   H(+) + N-carbamoyl-L-aspartate(2-) + phosphate <=> carbamoyl phosphate(2-) + L-aspartate(1-)  (intracellular)
   Genes: HCAG_08357

4. hydrogen-carbonate:L-glutamine amido-ligase (ADP-forming, carbamate-phosphorylating), EC 6.3.5.5
   H2O + 2 ATP + L-glutamine zwitterion + bicarbonate <=> 2 H(+) + carbamoyl phosphate(2-) + 2 ADP + L-glutamate + phosphate  (intracellular)
   Genes: HCAG_01939 or HCAG_02700 or HCAG_08357

5. UTP:L-glutamine amido-ligase (ADP-forming), EC 6.3.4.2
   2 H(+) + CTP(3-) + ADP + L-glutamate + phosphate <=> UTP (3-) + H2O + ATP + L-glutamine zwitterion  (intracellular)
   Genes: HCAG_02987

6. UTP:RNA uridylyltransferase, EC 2.7.7.48, 2.7.7.52, 2.7.7.6
   diphosphate(3-) + A 3'-phosphopolynucleotide <=> UTP (3-) + A 3'-phosphopolynucleotide  (intracellular)
   Genes: HCAG_00244 or HCAG_00906 or HCAG_01496 or HCAG_01938 or HCAG_02364 or HCAG_02811 or HCAG_02929 or HCAG_04472 or HCAG_04624 or HCAG_04864 or HCAG_05909 or HCAG_06417 or HCAG_06714 or HCAG_06734 or HCAG_06971 or HCAG_06997 or HCAG_07360 or HCAG_08226 or HCAG_08895

7. CTP:RNA cytidylyltransferase (DNA-directed), EC 2.7.7.48, 2.7.7.6
   A 3'-phosphopolynucleotide + CTP(3-) <=> diphosphate(3-) + A 3'-phosphopolynucleotide  (intracellular)
   Genes: HCAG_00244 or HCAG_00906 or HCAG_01496 or HCAG_01938 or HCAG_02364 or HCAG_02811 or HCAG_02929 or HCAG_04472 or HCAG_04624 or HCAG_04864 or HCAG_05909 or HCAG_06417 or HCAG_06714 or HCAG_06734 or HCAG_06971 or HCAG_06997 or HCAG_07360 or HCAG_08226 or HCAG_08895

8. Orotidine-5'-phosphate:diphosphate phospho-alpha-D-ribosyl-transferase, EC 2.4.2.10
   orotate + 5-phosphoribosyl diphosphate <=> diphosphate(3-) + orotidine 5'-phosphate(3-)  (intracellular)
   Genes: HCAG_04136

9. UMP:diphosphate phospho-alpha-D-ribosyltransferase, EC 2.4.2.9
   uracil + 5-phosphoribosyl diphosphate <=> diphosphate(3-) + UMP(2-)  (intracellular)
   Genes: HCAG_03118

10. Deoxycytidine triphosphate:DNA deoxynucleotidyltransferase (DNA-directed), EC 2.7.7.7
   diphosphate(3-) + DNA <=> dCTP(3-) + DNA  (intracellular)
   Genes: HCAG_02518 or HCAG_03552 or HCAG_03626 or HCAG_04248 or HCAG_04790 or HCAG_04928 or HCAG_05419 or HCAG_06498 or HCAG_06512 or HCAG_08707 or HCAG_01162 or HCAG_02559

11. dCTP:uridine 5'-phosphotransferase, EC 2.7.1.48
   2 H(+) + dCDP + UMP(2-) <=> uridine + dCTP(3-)  (intracellular)
   Genes: HCAG_00966

12. dCTP:cytidine 5'-phosphotransferase, EC 2.7.1.48
   2 H(+) + CMP + dCDP <=> cytidine + dCTP(3-)  (intracellular)
   Genes: HCAG_00966

13. ATP:cytidine 5'-phosphotransferase, EC 2.7.1.-, 2.7.1.48, 2.7.1.76
   H(+) + CMP + ADP <=> ATP + cytidine  (intracellular)
   Genes: HCAG_00966

14. UTP:cytidine 5'-phosphotransferase, EC 2.7.1.48
   2 H(+) + UDP + CMP <=> UTP (3-) + cytidine  (intracellular)
   Genes: HCAG_00966

15. GTP:cytidine 5'-phosphotransferase, EC 2.7.1.-, 2.7.1.48
   H(+) + cytidine + GTP <=> H(+) + GDP(2-) + CMP  (intracellular)
   Genes: HCAG_00966

16. GTP:uridine 5'-phosphotransferase, EC 2.7.1.48
   H(+) + uridine + GTP <=> H(+) + GDP(2-) + UMP(2-)  (intracellular)
   Genes: HCAG_00966

17. ATP:UMP phosphotransferase, EC 2.7.4.14, 2.7.4.22, 2.7.4.25, 2.7.4.4
   UDP + ADP <=> ATP + UMP(2-)  (intracellular)
   Genes: HCAG_06410

18. ATP:uridine 5'-phosphotransferase, EC 2.7.1.48
   H(+) + ADP + UMP(2-) <=> uridine + ATP  (intracellular)
   Genes: HCAG_00966

19. UTP:uridine 5'-phosphotransferase, EC 2.7.1.48
   2 H(+) + UDP + UMP(2-) <=> UTP (3-) + uridine  (intracellular)
   Genes: HCAG_00966

20. ITP:uridine 5'-phosphotransferase, EC 2.7.1.48
   2 H(+) + UMP(2-) + IDP <=> uridine + ITP(3-)  (intracellular)
   Genes: HCAG_00966

21. ITP:cytidine 5'-phosphotransferase, EC 2.7.1.48
   2 H(+) + CMP + IDP <=> cytidine + ITP(3-)  (intracellular)
   Genes: HCAG_00966

22. dATP:cytidine 5'-phosphotransferase, EC 2.7.1.48
   H(+) + CMP + dADP <=> dATP + cytidine  (intracellular)
   Genes: HCAG_00966

23. dGTP:cytidine 5'-phosphotransferase, EC 2.7.1.48
   2 H(+) + CMP + dGDP <=> cytidine + dGTP(3-)  (intracellular)
   Genes: HCAG_00966

24. dTTP:cytidine 5'-phosphotransferase, EC 2.7.1.48
   2 H(+) + dTDP + CMP <=> cytidine + dTTP(3-)  (intracellular)
   Genes: HCAG_00966

25. dUTP:cytidine 5'-phosphotransferase, EC 2.7.1.48
   2 H(+) + CMP + dUDP <=> cytidine + dUTP(3-)  (intracellular)
   Genes: HCAG_00966

26. Cytidine aminohydrolase, EC 3.5.4.5
   H(+) + H2O + cytidine <=> NH4(+) + uridine  (intracellular)
   Genes: HCAG_01893

27. UTP:ammonia ligase (ADP-forming), EC 6.3.4.2
   2 H(+) + CTP(3-) + ADP + phosphate <=> UTP (3-) + NH4(+) + ATP  (intracellular)
   Genes: HCAG_02987

28. Deoxycytidine aminohydrolase, EC 3.5.4.14, 3.5.4.5
   H(+) + H2O + 2'-deoxycytidine <=> NH4(+) + 2'-deoxyuridine  (intracellular)
   Genes: HCAG_01893

29. deoxyuridine:orthophosphate 2-deoxy-D-ribosyltransferase, EC 2.4.2.1, 2.4.2.2, 2.4.2.23, 2.4.2.4
   2'-deoxyuridine + phosphate <=> uracil + 2-deoxy-alpha-D-ribose 1-phosphate(2-)  (intracellular)
   Genes: HCAG_06908

30. Uridine ribohydrolase, EC 3.2.2.3
   H2O + uridine <=> uracil + beta-D-ribose  (intracellular)
   Genes: HCAG_06311

31. uracil hydro-lyase (adding D-ribose 5-phosphate;pseudouridine-5'-phosphate-forming), EC 3.2.-.-, 4.2.1.70
   H2O + pseudouridine 5'-phosphate(2-) <=> uracil + D-ribose 5-phosphate  (intracellular)
   Genes: HCAG_03680

32. ATP:UDP phosphotransferase, EC 2.7.4.6
   H(+) + UDP + ATP <=> UTP (3-) + ADP  (intracellular)
   Genes: HCAG_00544

33. Uridine triphosphate pyrophosphohydrolase, EC 3.1.3.31, 3.1.4.1, 3.6.1.19, 3.6.1.23, 3.6.1.8, 3.6.1.9
   H(+) + diphosphate(3-) + UMP(2-) <=> UTP (3-) + H2O  (intracellular)
   Genes: HCAG_03104

34. dATP:uridine 5'-phosphotransferase, EC 2.7.1.48
   H(+) + dADP + UMP(2-) <=> dATP + uridine  (intracellular)
   Genes: HCAG_00966

35. dGTP:uridine 5'-phosphotransferase, EC 2.7.1.48
   2 H(+) + dGDP + UMP(2-) <=> uridine + dGTP(3-)  (intracellular)
   Genes: HCAG_00966

36. dTTP:uridine 5'-phosphotransferase, EC 2.7.1.48
   2 H(+) + dTDP + UMP(2-) <=> uridine + dTTP(3-)  (intracellular)
   Genes: HCAG_00966

37. deoxythymidine triphosphate:DNA deoxynucleotidyltransferase (DNA-directed), EC 2.7.7.7
   diphosphate(3-) + DNA <=> dTTP(3-) + DNA  (intracellular)
   Genes: HCAG_02518 or HCAG_03552 or HCAG_03626 or HCAG_04248 or HCAG_04790 or HCAG_04928 or HCAG_05419 or HCAG_06498 or HCAG_06512 or HCAG_08707 or HCAG_01162 or HCAG_02559

38. ATP:dTDP phosphotransferase, EC 2.7.4.6
   H(+) + dTDP + ATP <=> dTTP(3-) + ADP  (intracellular)
   Genes: HCAG_00544

39. dUTP:uridine 5'-phosphotransferase, EC 2.7.1.48
   2 H(+) + dUDP + UMP(2-) <=> uridine + dUTP(3-)  (intracellular)
   Genes: HCAG_00966

40. dUTP nucleotidohydrolase, EC 3.6.1.19, 3.6.1.23
   H2O + dUTP(3-) <=> H(+) + diphosphate(3-) + dUMP  (intracellular)
   Genes: HCAG_04776 or HCAG_03104

41. ATP:dUMP phosphotransferase, EC 2.7.4.14, 2.7.4.22, 2.7.4.25, 2.7.4.4, 2.7.4.9, 2.7.4.-
   dUDP + ADP <=> dUMP + ATP  (intracellular)
   Genes: HCAG_00538

42. 5,10-Methylenetetrahydrofolate:dUMP C-methyltransferase, EC 2.1.1.45
   (6R)-5,10-methylenetetrahydrofolate + dUMP <=> dTMP + dihydrofolate(2-)  (intracellular)
   Genes: HCAG_07999

43. ATP:dTMP phosphotransferase, EC 2.7.4.12, 2.7.4.9
   dTDP + ADP <=> dTMP + ATP  (intracellular)
   Genes: HCAG_00538

44. ATP:dUDP phosphotransferase, EC 2.7.4.6
   H(+) + ATP + dUDP <=> dUTP(3-) + ADP  (intracellular)
   Genes: HCAG_00544

45. ATP:dCDP phosphotransferase, EC 2.7.4.6
   H(+) + ATP + dCDP <=> dCTP(3-) + ADP  (intracellular)
   Genes: HCAG_00544

46. (S)-dihydroorotate:quinone oxidoreductase, EC 1.3.5.2
   orotate + a quinol <=> a quinone + (S)-dihydroorotate  (intracellular)
   Genes: HCAG_08741

47. (S)-dihydroorotate:NAD+ oxidoreductase, EC 1.3.1.14, 1.3.3.2, 1.3.99.11
   H(+) + NADH(2-) + orotate <=> (S)-dihydroorotate + NAD(+)  (intracellular)
   Genes: HCAG_08741

48. ATP:CDP phosphotransferase, EC 2.7.4.3, 2.7.4.6
   H(+) + CDP + ATP <=> CTP(3-) + ADP  (intracellular)
   Genes: HCAG_00544

49. ATP:CMP phosphotransferase, EC 2.7.4.14, 2.7.4.25, 2.7.4.3
   CDP + ADP <=> ATP + CMP  (intracellular)
   Genes: HCAG_06410

50. ATP:pseudouridine 5'-phosphotransferase, EC 2.7.1.83
   H(+) + pseudouridine 5'-phosphate(2-) + ADP <=> ATP + pseudouridine  (intracellular)
   Genes: HCAG_03680

51. 3-hydroxypropionate:NADP+ oxidoreductase, EC 1.1.1.-, 1.1.1.298
   H(+) + 3-oxopropanoate + NADPH <=> NADP(+) + 3-hydroxypropanoate  (intracellular)
   Genes: HCAG_00889

52. NADPH:oxidized-thioredoxin oxidoreductase, EC 1.6.4.5, 1.8.1.9
   H(+) + thioredoxin disulfide + NADPH <=> thioredoxin + NADP(+)  (intracellular)
   Genes: HCAG_07019

53. 2'-Deoxyuridine 5'-diphosphate:oxidized-thioredoxin 2'-oxidoreductase, EC 1.17.4.1
   thioredoxin + UDP <=> thioredoxin disulfide + H2O + dUDP  (intracellular)
   Genes: HCAG_02604 or HCAG_05637

54. 2'-Deoxycytidine diphosphate:oxidized-thioredoxin 2'-oxidoreductase, EC 1.17.4.1
   thioredoxin + CDP <=> thioredoxin disulfide + H2O + dCDP  (intracellular)
   Genes: HCAG_02604 or HCAG_05637

55. ATP:dCMP phosphotransferase, EC 2.7.4.14, 2.7.4.25, 2.7.4.-
   dCDP + ADP <=> dCMP(2-) + ATP  (intracellular)
   Genes: HCAG_06410

56. dCDP nucleotidohydrolase, EC 3.6.1.12, 3.6.1.15, 3.6.1.19, 3.6.1.6, 3.6.1.9
   H2O + dCDP <=> H(+) + dCMP(2-) + phosphate  (intracellular)
   Genes: HCAG_06410

Genes: HCAG_02604, HCAG_05637, HCAG_01939, HCAG_02700, HCAG_08357, HCAG_03216, HCAG_08741, HCAG_04136, HCAG_00244, HCAG_00906, HCAG_01496, HCAG_01938, HCAG_02364, HCAG_02811, HCAG_02929, HCAG_04472, HCAG_04624, HCAG_04864, HCAG_05909, HCAG_06417, HCAG_06714, HCAG_06734, HCAG_06971, HCAG_06997, HCAG_07360, HCAG_08226, HCAG_08895, HCAG_00544, HCAG_06410, HCAG_02987, HCAG_03118, HCAG_00966, HCAG_06311, HCAG_01893, HCAG_07019, HCAG_02518, HCAG_03552, HCAG_03626, HCAG_04248, HCAG_04790, HCAG_04928, HCAG_05419, HCAG_06498, HCAG_06512, HCAG_08707, HCAG_01162, HCAG_02559, HCAG_04776, HCAG_03104, HCAG_00538, HCAG_06908, HCAG_07999, HCAG_03680, HCAG_00889